1,4-dihydroxy-2-naphthoate biosynthesis in Tenacibaculum jejuense

Class: Quinol/quinone metabolism. Proteins placed by automatic annotation (unreviewed entries).

Sub-pathway: 1,4-dihydroxy-2-naphthoate from chorismate
Step 2 of 7: 2-succinyl-5-enolpyruvyl-6-hydroxy-3-cyclohexene-1-carboxylic-acid synthase (EC 2.2.1.9). Genes: menD (TJEJU_3316, A0A238UCM4)
  isochorismate + 2-oxoglutarate + H(+) = 5-enolpyruvoyl-6-hydroxy-2-succinyl-cyclohex-3-ene-1-carboxylate + CO2 [RHEA:25593]
Step 6 of 7: 1,4-dihydroxy-2-naphthoyl-CoA synthase (EC 4.1.3.36). Genes: menB (TJEJU_3313, A0A238UEQ8)
  2-succinylbenzoyl-CoA + H(+) = 1,4-dihydroxy-2-naphthoyl-CoA + H2O [RHEA:26562]
